One subsystem of AGORA2 Anaerococcus prevotii ACS 065 V Col13, a genome-scale metabolic model of Anaerococcus prevotii ACS 065 V Col13, version 2.01: 15 reactions and 15 genes.

reaction | equation | compartment | EC | gene rule | PMID
5-Formyltetrahydrofolate:L-glutamate N-formiminotransferase | 5-formyltetrahydrofolate(2-) + L-glutamate <=> proton + N-Formyl-L-glutamate + 5,6,7,8-Tetrahydrofolate | cytosol | - | HMPREF9290_RS05920 or WP_004835190.1 | -
Dihydrofolate Reductase | 7,8-Dihydrofolate + proton + Nicotinamide adenine dinucleotide phosphate - reduced <=> Nicotinamide adenine dinucleotide phosphate + 5,6,7,8-Tetrahydrofolate | cytosol | 1.5.1.3 | 879305.3.726_12.peg | -
TetrahydrofolateL-glutamate gamma-ligase (ADP-forming) | ATP + L-glutamate + 5,6,7,8-Tetrahydrofolate => ADP + proton + hydrogenphosphate + Tetrahydrofolyl-[Glu](2) | cytosol | 6.3.2.17 | 879305.3.510_11_19.peg | -
Formate-Tetrahydrofolate Ligase | ATP + Formate + 5,6,7,8-Tetrahydrofolate => 10-Formyltetrahydrofolate + ADP + hydrogenphosphate | cytosol | 6.3.2.17 | HMPREF9290_RS02955 or WP_004834448.1 | -
Folylpolyglutamate Synthetase (10Fthf) | 10-Formyltetrahydrofolate + ATP + 4 L-glutamate => 10-formyltetrahydrofolate-[Glu](5) + ADP + 3 Water + proton + hydrogenphosphate | cytosol | 6.3.2.17 | HMPREF9290_RS02565 and HMPREF9290_RS02565 | -
Methenyltetrahydrofolate Cyclohydrolase | Water + 5,10-Methenyltetrahydrofolate <=> 10-Formyltetrahydrofolate + proton | cytosol | 3.5.4.9 | (WP_004834448.1 or HMPREF9290_RS02955) or ((WP_004835064.1 or HMPREF9290_RS06090) and HMPREF9290_RS06090) | -
Glutamate formiminotransferase (EC 2.1.2.5) @ Glutamate formyltransferase | 5-Formiminotetrahydrofolate + L-glutamate <=> N-Formimidoyl-L-glutamate + proton + 5,6,7,8-Tetrahydrofolate | cytosol | 2.1.2.5 | WP_004835190.1 or HMPREF9290_RS05920 | -
Glycine Cleavage System | Glycine + Nicotinamide adenine dinucleotide + 5,6,7,8-Tetrahydrofolate => Carbon dioxide + 5,10-Methylenetetrahydrofolate + Nicotinamide adenine dinucleotide - reduced + Ammonium | cytosol | 2.1.2.10 | WP_004834612.1 or HMPREF9290_RS02945 | -
methylenetetrahydrofolate reductase NADPH2 | 5-Methyltetrahydrofolate + Nicotinamide adenine dinucleotide phosphate <=> 2 proton + 5,10-Methylenetetrahydrofolate + Nicotinamide adenine dinucleotide phosphate - reduced | cytosol | 1.5.1.20 | - | -
Methylenetetrahydrofolate Dehydrogenase (NADP) | 5,10-Methylenetetrahydrofolate + Nicotinamide adenine dinucleotide phosphate <=> 5,10-Methenyltetrahydrofolate + Nicotinamide adenine dinucleotide phosphate - reduced | cytosol | 1.5.1.5 | HMPREF9290_RS06090 and (HMPREF9290_RS06090 or WP_004835064.1) | -
aminomethyltransferase | 5-formyltetrahydrofolate(2-) + proton <=> Water + 5,10-Methenyltetrahydrofolate | cytosol | - | WP_004834612.1 or HMPREF9290_RS02945 | -
rxn03005 | N2-Formyl-N1-(5-phospho-D-ribosyl)glycinamide + 2 proton + 5,6,7,8-Tetrahydrofolate <=> N1-(5-Phospho-D-ribosyl)glycinamide + Water + 5,10-Methenyltetrahydrofolate | cytosol | - | WP_004834612.1 or HMPREF9290_RS02945 | -
dihydrofolate synthase | ATP + Dihydropteroate + L-glutamate => ADP + 7,8-Dihydrofolate + proton + hydrogenphosphate | cytosol | 6.3.2.12 | 879305.3.510_11_19.peg | -
dihydrofolate reductase | 7,8-Dihydrofolate + Nicotinamide adenine dinucleotide phosphate <=> Folate + Nicotinamide adenine dinucleotide phosphate - reduced | cytosol | 1.5.1.3 | HMPREF9290_RS03635 or WP_004834671.1 | -
5-Formethyltetrahydrofolate Cyclo-Ligase | 5-formyltetrahydrofolate(2-) + ATP => ADP + 5,10-Methenyltetrahydrofolate + hydrogenphosphate | cytosol | 6.3.3.2 | WP_004835364.1 or HMPREF9290_RS06660 | -

Subsystem: Folate metabolism